EMBL GEMs Novispirillum itersonii subsp itersonii ATCC 12639: Membrane Metabolism
Organism: Novispirillum itersonii subsp itersonii ATCC 12639
10 reactions and 1 gene.
The model file names no subsystems; reactions are grouped by the subsystem or pathway that their identifiers have in BiGG, VMH, KEGG or MetaCyc, so a group may be only a fragment of its pathway.

1. FASm220
   3 H+ + (S)-Methylmalonyl-CoA + 2 NADPH + Arachidic acid -> CO2 + CoA + H2O + 2 NADP+ + Methyl behenic acid  (cytosol)
   Genes: WP_019644514.1

2. FASm240
   3 H+ + (S)-Methylmalonyl-CoA + 2 NADPH + Methyl behenic acid -> CO2 + CoA + H2O + 2 NADP+ + Dimethyl lignoceric acid  (cytosol)
   Genes: WP_019644514.1

3. FASm260
   3 H+ + (S)-Methylmalonyl-CoA + 2 NADPH + Dimethyl lignoceric acid -> CO2 + CoA + H2O + 2 NADP+ + Tri-methyl hexacosanoate  (cytosol)
   Genes: WP_019644514.1

4. FASm280
   3 H+ + (S)-Methylmalonyl-CoA + 2 NADPH + Tri-methyl hexacosanoate -> CO2 + CoA + H2O + 2 NADP+ + Tetra-methyl octacosanoate  (cytosol)
   Genes: WP_019644514.1

5. PDIMAS
   2 H+ + 2 Tetra-methyl octacosanoate + Phthiocerol A -> 2 H2O + Phthiocerol dimycocerosate A (Mtb)  (cytosol)

6. GGLUCT2
   5 L Glutamyl L alanine -> L-Alanine + 5-Oxoproline  (cytosol)

7. PREPTHS
   14 H+ + 2 Malonyl-CoA + 2 (S)-Methylmalonyl-CoA + 10 NADPH + Eicosanoyl-ACP (n-C20:0) -> 2 CO2 + 4 CoA + 5 H2O + 10 NADP+ + Phthiocerol precursor bound ACP  (cytosol)

8. PREPHACPH
   H2O + Phthiocerol precursor bound ACP -> Acyl carrier protein + H+ + Phthiocerol precursor  (cytosol)

9. PHTHDLS
   H+ + Phthiocerol precursor -> CO2 + Phthiodolone  (cytosol)

10. PHTHS
   S-Adenosyl-L-methionine + NADPH + Phthiodolone -> S-Adenosyl-L-homocysteine + NADP+ + Phthiocerol A  (cytosol)